Protein modification > lipidation > glycophosphatidylinositol (GPI) anchor addition > GPI pre-assembly > mannosyltransferase-I complex > alpha-1,4-mannosyltransferase component PIG-M
Tripterygium wilfordii, MapMan bin assignment (PLAZA 5.0)

Identifier: 18.3.4.1.3.1
Parent bin: Protein modification > lipidation > glycophosphatidylinositol (GPI) anchor addition > GPI pre-assembly > mannosyltransferase-I complex

Genes assigned to this bin (1):
- TWI18G0003
